Organism: Salvia bowleyana
Source: MapMan bin assignment (PLAZA 5.0)

N-terminal myristoylation (3):
SalBow6G6342, SalBow7G2849, SalBow6G3386

Cys-linked prenylation (3):
SalBow3G4461 SalBow2G0549 SalBow6G7105

Cys-linked S-acylation (2):
SalBow1G0631, SalBow6G4178

Glycophosphatidylinositol (GPI) anchor addition (54):
SalBow2G2153, SalBow6G2872, SalBow1G5912, SalBow4G1179, SalBow6G3383, SalBow6G0459, SalBow1G6580, SalBow8G2778, SalBow5G4501, SalBow1G5751, SalBow2G2706, SalBow8G0576, SalBow1G4548, SalBow1G4445, SalBow6G5471, SalBow6G6031, SalBow7G2092, SalBow6G4274, SalBow6G6268, SalBow6G7173, SalBow1G2481, SalBow4G2335, SalBow8G0269, SalBow1G6099, SalBow6G6846,
SalBow6G6016, SalBow6G4088, SalBow6G7131, SalBow6G1311, SalBow6G0983, SalBow5G0018, SalBow6G4332, SalBow6G1717, SalBow1G0427, SalBow5G0150, SalBow6G3781, SalBow6G6561, SalBow6G0969, SalBow1G7315, SalBow1G4039, SalBow5G1401, SalBow8G2909, SalBow3G3653, SalBow6G6227, SalBow6G6255, SalBow7G2764, SalBow1G5331, SalBow6G3389, SalBow1G2796, SalBow1G6765,
SalBow3G1851, SalBow6G3716, SalBow6G0951, SalBow6G3524

MapMan bin: Protein modification > lipidation
Identifier: 18.3
Parent bin: Protein modification
Child terms with annotated genes: Protein modification > lipidation > N-terminal myristoylation (3); Protein modification > lipidation > Cys-linked prenylation (3); Protein modification > lipidation > Cys-linked S-acylation (2); Protein modification > lipidation > glycophosphatidylinositol (GPI) anchor addition (54)
